Phytohormone action > abscisic acid > perception and signalling
Helianthus annuus, MapMan bin assignment (PLAZA 5.0)

Identifier: 11.1.2
Parent bin: Phytohormone action > abscisic acid
Child terms with annotated genes: Phytohormone action > abscisic acid > perception and signalling > receptor activities (36); Phytohormone action > abscisic acid > perception and signalling > signal transducer (AIP2) (1); Phytohormone action > abscisic acid > perception and signalling > signal transducer (RHA2) (4); Phytohormone action > abscisic acid > perception and signalling > signal transducer (KEG) (2); Phytohormone action > abscisic acid > perception and signalling > signal transducer (SDIR1) (1); Phytohormone action > abscisic acid > perception and signalling > perception modulator (ABAR) (2)

Phytohormone action > abscisic acid > perception and signalling > receptor activities (36):
- HanXRQChr05g0144431
- HanXRQChr07g0189721
- HanXRQChr16g0512151
- HanXRQChr14g0447761
- HanXRQChr10g0312351
- HanXRQChr15g0463171
- HanXRQChr17g0535221
- HanXRQChr11g0324311
- HanXRQChr16g0513071
- HanXRQChr07g0206561
- HanXRQChr14g0431681
- HanXRQChr09g0276631
- HanXRQChr01g0016801
- HanXRQChr09g0248001
- HanXRQChr04g0120581
- HanXRQChr05g0129751
- HanXRQChr14g0447771
- HanXRQChr03g0079061
- HanXRQChr10g0287161
- HanXRQChr06g0170621
- HanXRQChr09g0262191
- HanXRQChr05g0129741
- HanXRQChr09g0267231
- HanXRQChr12g0363871
- HanXRQChr14g0458671
- HanXRQChr07g0203461
- HanXRQChr01g0002661
- HanXRQChr09g0256401
- HanXRQChr12g0362311
- HanXRQChr06g0166531
- HanXRQChr06g0167471
- HanXRQChr13g0410721
- HanXRQChr17g0560831
- HanXRQChr04g0121391
- HanXRQChr08g0226571
- HanXRQChr08g0212081

Phytohormone action > abscisic acid > perception and signalling > signal transducer (AIP2) (1):
HanXRQChr09g0248291

Phytohormone action > abscisic acid > perception and signalling > signal transducer (RHA2) (4):
HanXRQChr01g0007881, HanXRQChr08g0213191, HanXRQChr09g0271801, HanXRQChr14g0459201

Phytohormone action > abscisic acid > perception and signalling > signal transducer (KEG) (2):
HanXRQChr04g0112901, HanXRQChr15g0481011

Phytohormone action > abscisic acid > perception and signalling > signal transducer (SDIR1) (1):
HanXRQChr10g0312851

Phytohormone action > abscisic acid > perception and signalling > perception modulator (ABAR) (2):
HanXRQChr10g0288781 HanXRQChr10g0296641
